Organism: Zea mays
Source: MapMan bin assignment (PLAZA 5.0)

Genes assigned to this bin (2):
- LOC100281685 (uncharacterized LOC100281685)
- LOC100285782 (uncharacterized LOC100285782)

MapMan bin: Multi-process regulation > UPR (Unfolded Protein Response) signalling > S1P/S2P-bZIP17/28 pathway > transcription factor (bZIP17/28)
Identifier: 27.11.2.3
Parent bin: Multi-process regulation > UPR (Unfolded Protein Response) signalling > S1P/S2P-bZIP17/28 pathway
